# Bacterial invasion of epithelial cells - Alligator sinensis (Chinese alligator)
KEGG pathway asn05100
Organism: Alligator sinensis (Chinese alligator) (Eukaryotes > Animals > Reptiles > Crocodylia)
Derived from the reference map by orthology, which does not show that the pathway is active here.
Class: Human Diseases > Infectious disease: bacterial

Interactions and regulation (reference wiring, genes placed by orthology)
* Key: -> activation, -| inhibition, => induced expression, =| repressed expression, --- binding, -+- dissociation, ..> indirect effect, -/- lost interaction, ... state change.
* CDH1 -> CTNNB1
* CTNNB1 is linked to CTNNA3/CTNNA1/CTNNA2 and ARHGAP10 (relation type not given)
* ARHGAP10 -> ACTG1 group (ACTG1, ACTBL2, ACTB, 102370707 [ACTB_G1], 102380881 [ACTB_G1])
* CBL ubiquitinates MET
* MET phosphorylates GAB1
* GAB1 -> PIK3R2 group (PIK3R2, PIK3R1, PIK3CB, PIK3CA, PIK3CD, 102380057 [PIK3R1_2_3]); CRKL/CRK
* PIK3R2 group -> CDC42
* CDC42 -> WASL
* WASL -> ACTR2 group (ACTR2, ACTR3B, ACTR3, ARPC5L, ARPC3, ARPC1B, ARPC1A, ARPC2, 102374021 [ARPC5])
* ACTR2 group -> ACTG1 group
* CRKL/CRK -> 102372075 [DOCK1]/102377499 [DOCK1]
* 102372075 [DOCK1]/102377499 [DOCK1] -> 102384525 [RAC1]
* 102384525 [RAC1] -> WASF1/WASF2
* WASF1/WASF2 -> ACTR2 group
* SRC -> CTTN/102378837 [CTTN]; PTK2
* CTTN/102378837 [CTTN] -> DNM1/DNM3/DNM2
* PTK2 -> BCAR1
* BCAR1 phosphorylates PXN
* PXN -> ACTG1 group
* FN1 -> ITGA5/ITGB1
* ITGA5/ITGB1 -> ILK
* ILK phosphorylates PXN
* ARHGEF26 -> RHOG/ITGB1BP2
* RHOG/ITGB1BP2 -> ELMO1/ELMO2/ELMO3
* ELMO1/ELMO2/ELMO3 -> 102372075 [DOCK1]/102377499 [DOCK1]
* RHOA/102383248 [RHOA] -> ACTG1 group
* VCL -> ACTG1 group

Genes
* PIK3CB (102372482): phosphatidylinositol 4,5-bisphosphate 3-kinase catalytic subunit beta isoform isoform X1 [K00922; EC 2.7.1.153]
* PIK3CA (102387818): phosphatidylinositol 4,5-bisphosphate 3-kinase catalytic subunit alpha isoform [K00922; EC 2.7.1.153]
* PIK3CD (102388304): phosphatidylinositol 4,5-bisphosphate 3-kinase catalytic subunit delta isoform isoform X1 [K00922; EC 2.7.1.153]
* DNM1 (102373892): dynamin-1 isoform X2 [K01528; EC 3.6.5.5]
* DNM3 (102386721): dynamin-3 [K01528; EC 3.6.5.5]
* CTNNB1 (102386205): catenin beta 1 [K02105]
* PIK3R2 (102377899): phosphatidylinositol 3-kinase regulatory subunit beta isoform X1 [K02649]
* 102380057: phosphatidylinositol 3-kinase regulatory subunit gamma [K02649]
* PIK3R1 (102382060): phosphatidylinositol 3-kinase regulatory subunit alpha isoform X1 [K02649]
* 102384525: ras-related C3 botulinum toxin substrate 1 isoform X2 [K04392]
* CDC42 (102385507): cell division control protein 42 homolog isoform X1 [K04393]
* CRKL (102371723): C-crk adapter molecule crk [K04438]
* CRK (102377791): C-crk adapter molecule crk [K04438]
* RHOA (102377583): transforming protein RhoA [K04513]
* 102383248: transforming protein RhoA-like [K04513]
* CLTA (102370622): clathrin light chain A [K04644]
* CLTC (102382601): clathrin heavy chain 1 [K04646]
* CLTCL1 (102386656): LOW QUALITY PROTEIN: clathrin heavy chain 2 [K04646]
* CBL (102372644): E3 ubiquitin-protein ligase CBL isoform X1 [K04707; EC 2.3.2.27]
* MET (102387009): hepatocyte growth factor receptor isoform X1 [K05099; EC 2.7.10.1]
* CDH1 (102380182): cadherin-1 isoform X1 [K05689]
* CTNNA3 (102369130): LOW QUALITY PROTEIN: catenin alpha-3 [K05691]
* CTNNA1 (102369960): LOW QUALITY PROTEIN: catenin alpha-1 [K05691]
* CTNNA2 (102375916): catenin alpha-2 isoform X3 [K05691]
* ACTG1 (102368398): actin, cytoplasmic 2 isoform X1 [K05692]
* 102370707: actin, cytoplasmic type 5-like [K05692]
* ACTBL2 (102379762): beta-actin-like protein 2 isoform X1 [K05692]
* 102380881: actin, cytoplasmic type 5 [K05692]
* ACTB (102386754): actin, cytoplasmic 1 [K05692]
* VCL (102378257): vinculin isoform X2 [K05700]
* SRC (102371874): proto-oncogene tyrosine-protein kinase Src isoform X1 [K05704; EC 2.7.10.2]
* FN1 (102381879): fibronectin isoform X1 [K05717]
* ITGB1 (102383871): integrin beta-1 isoform X1 [K05719]
* PTK2 (102375664): focal adhesion kinase 1 isoform X11 [K05725; EC 2.7.10.2]
* BCAR1 (102387422): breast cancer anti-estrogen resistance 1 [K05726]
* WASF2 (102369808): LOW QUALITY PROTEIN: wiskott-Aldrich syndrome protein family member 2 [K05748]
* WASF1 (102368676): wiskott-Aldrich syndrome protein family member 1 isoform X1 [K05753]
* 102374021: actin-related protein 2/3 complex subunit 5 [K05754]
* ARPC5L (102381366): actin-related protein 2/3 complex subunit 5-like protein [K05754]
* ARPC3 (102376990): actin-related protein 2/3 complex subunit 3 [K05756]
* ARPC1B (102385430): actin-related protein 2/3 complex subunit 1B [K05757]
* ARPC1A (102385672): actin-related protein 2/3 complex subunit 1A [K05757]
* ARPC2 (102388556): actin-related protein 2/3 complex subunit 2 [K05758]
* PXN (102387837): paxillin [K05760]
* CTTN (102376320): src substrate cortactin isoform X1 [K06106]
* 102378837: src substrate cortactin-like isoform X1 [K06106]
* ILK (102378418): integrin-linked protein kinase [K06272; EC 2.7.11.1]
* CAV1 (102368943): caveolin-1 [K06278]
* SHC1 (102376721): SHC-transforming protein 1 [K06279]
* ITGA5 (102382434): LOW QUALITY PROTEIN: integrin alpha-5 [K06484]
* RHOG (102375987): rho-related GTP-binding protein RhoG [K07863]
* ITGB1BP2 (102377493): integrin beta-1-binding protein 2 isoform X6 [K07863]
* GAB1 (102379491): GRB2-associated-binding protein 1 [K09593]
* ELMO1 (102371150): engulfment and cell motility protein 1 [K12366]
* CAV2 (102368692): caveolin-2 [K12958]
* CAV3 (102375612): caveolin-3 [K12959]
* 102372075: dedicator of cytokinesis protein 1 [K13708]
* 102377499: dedicator of cytokinesis protein 1 isoform X1 [K13708]
* MAD2L2 (102372859): mitotic spindle assembly checkpoint protein MAD2B [K13728]
* ARHGAP10 (102369044): rho GTPase-activating protein 10 isoform X1 [K13736]
* CD2AP (102388799): CD2-associated protein isoform X1 [K13738]
* ARHGEF26 (102386634): rho guanine nucleotide exchange factor 26 isoform X1 [K13744]
* SEPTIN9 (102371797): septin-9 isoform X1 [K16938]
* SEPTIN12 (102388728): septin-12 [K16938]
* SEPTIN3 (102388773): neuronal-specific septin-3 isoform X1 [K16938]
* SEPTIN6 (102370486): septin-6 isoform X2 [K16939]
* SEPTIN8 (102372303): septin-8 isoform X1 [K16939]
* 102384892: septin-11 isoform X3 [K16939]
* 102369897: septin-2 [K16942]
* SEPTIN2 (102387801): septin-2 [K16942]
* ACTR2 (102373979): actin-related protein 2 isoform X2 [K17260]
* SHC2 (102383911): SHC-transforming protein 2 [K17447]
* SHC3 (102374227): SHC-transforming protein 3 [K17448]
* SHC4 (102383468): SHC-transforming protein 4 [K17449]
* ACTR3B (102379829): actin-related protein 3B isoform X1 [K18584]
* ACTR3 (102385900): actin-related protein 3 [K18584]
* ELMO2 (102373178): engulfment and cell motility protein 2 [K18985]
* ELMO3 (102379365): engulfment and cell motility protein 3 [K19241]
* DNM2 (102388259): dynamin-2 isoform X6 [K23484; EC 3.6.5.5]
* WASL (102383791): neural Wiskott-Aldrich syndrome protein [K23612]
